Transport, Outer Membrane Porin in Borrelia duttonii Ly
Subsystem of EMBL GEMs Borrelia duttonii Ly, a genome-scale metabolic model of Borrelia duttonii Ly. It holds 29 reactions.
The model file names no subsystems; reactions are grouped by the subsystem or pathway that their identifiers have in BiGG, VMH, KEGG or MetaCyc, so a group may be only a fragment of its pathway.

1. LalaDgluMdapDala (pentapeptide) transport via diffusion (extracellular to periplasm) (4PEPTtex)
   L-alanine-D-glutamate-meso-2,6-diaminoheptanedioate-D-alanine [extracellular space] <-> L-alanine-D-glutamate-meso-2,6-diaminoheptanedioate-D-alanine [periplasm]

2. N-Acetyl-D-glucosamine transport via diffusion (extracellular to periplasm) (ACGAtex)
   N-Acetyl-D-glucosamine [extracellular space] <-> N-Acetyl-D-glucosamine [periplasm]

3. Adenine transport via diffusion (extracellular to periplasm) (ADEtex)
   Adenine [extracellular space] <-> Adenine [periplasm]

4. Aminoimidazole riboside transport via diffusion extracellular to periplasm (AIRStex)
   Aminoimidazole-riboside [extracellular space] <-> Aminoimidazole-riboside [periplasm]

5. GlcNAc-anhMurNAc transport via diffusion (extracellular to periplasm) (ANHGMtex)
   N-Acetyl-D-glucosamine(anhydrous)N-Acetylmuramic acid [extracellular space] <-> N-Acetyl-D-glucosamine(anhydrous)N-Acetylmuramic acid [periplasm]

6. L-arginine transport via diffusion (extracellular to periplasm) (ARGtex)
   L-Arginine [extracellular space] <-> L-Arginine [periplasm]

7. Calcium (Ca+2) transport via diffusion (extracellular to periplasm) (CA2tex), EC 3.6.3.8
   Calcium [extracellular space] <-> Calcium [periplasm]

8. Choline transport via diffusion (extracellular to periplasm) (CHLtex)
   Choline [extracellular space] <-> Choline [periplasm]

9. Chitobiose transport via diffusion (extracellular to periplasm) (CHTBStex)
   N,N'-diacetylchitobiose [extracellular space] <-> N,N'-diacetylchitobiose [periplasm]

10. Cobalt (Co+2) transport via diffusion (extracellular to periplasm) (COBALT2tex)
   Co2+ [extracellular space] <-> Co2+ [periplasm]

11. Copper (Cu+2) transport via diffusion (extracellular to periplasm) (CU2tex)
   Cu2+ [extracellular space] <-> Cu2+ [periplasm]

12. Ethanolamine transport via diffusion (extracellular) (ETHAtex)
   Ethanolamine [extracellular space] <-> Ethanolamine [periplasm]

13. Glycero-3-phosphocholine transport via diffusion (extracellular to periplasm) (G3PCtex)
   Sn-Glycero-3-phosphocholine [extracellular space] <-> Sn-Glycero-3-phosphocholine [periplasm]

14. Glycero-3-phosphoethanolamine transport via diffusion (extracellular to periplasm) (G3PEtex)
   Sn-Glycero-3-phosphoethanolamine [extracellular space] <-> Sn-Glycero-3-phosphoethanolamine [periplasm]

15. Glycerophoglycerol transport via diffusion (extracellular to periplasm) (G3PGtex)
   Glycerophosphoglycerol [extracellular space] <-> Glycerophosphoglycerol [periplasm]

16. Glycero-3-phospho-1-inositol transport via diffusion (extracellular to periplasm) (G3PItex)
   Sn-Glycero-3-phospho-1-inositol [extracellular space] <-> Sn-Glycero-3-phospho-1-inositol [periplasm]

17. Glycerophosphserine transport via diffusion (extracellular to periplasm) (G3PStex)
   Glycerophosphoserine [extracellular space] <-> Glycerophosphoserine [periplasm]

18. Glucose transport via diffusion (extracellular to periplasm) (GLCtex)
   D-Glucose [extracellular space] <-> D-Glucose [periplasm]

19. H2O transport via diffusion (extracellular to periplasm) (H2Otex)
   H2O [extracellular space] <-> H2O [periplasm]
   Genes: none (spontaneous)

20. Hexanoate transport via diffusion (extracellular to periplasm) (HXAtex)
   Hexanoate (n-C6:0) [extracellular space] <-> Hexanoate (n-C6:0) [periplasm]

21. Inositol transport via diffusion (extracellular to periplasm) (INSTtex)
   Myo-Inositol [extracellular space] <-> Myo-Inositol [periplasm]

22. Manganese (Mn+2) transport via diffusion (extracellular to periplasm) (MNtex)
   Mn2+ [extracellular space] <-> Mn2+ [periplasm]

23. Ammonia transport via diffusion (extracellular to periplasm) (NH4tex)
   Ammonium [extracellular space] <-> Ammonium [periplasm]
   Genes: none (spontaneous)

24. NMN transport via diffusion (extracellular to periplasm) (NMNtex)
   NMN [extracellular space] <-> NMN [periplasm]

25. Nitrite transport via diffusion (extracellular to periplasm) (NO2tex)
   Nitrite [extracellular space] <-> Nitrite [periplasm]

26. Phosphate transport via diffusion (extracellular to periplasm) (PItex)
   Phosphate [extracellular space] <-> Phosphate [periplasm]

27. Pantothenate transport via diffusion (extracellular to periplasm) (PNTOtex)
   (R)-Pantothenate [extracellular space] <-> (R)-Pantothenate [periplasm]

28. Pyridoxal transport via diffusion (extracellular) (PYDXtex)
   Pyridoxal [extracellular space] <-> Pyridoxal [periplasm]

29. Zinc (Zn+2) transport via diffusion (extracellular to periplasm) (Zn2tex)
   Zinc [extracellular space] <-> Zinc [periplasm]